D-Amino acid metabolism - Paraburkholderia aromaticivorans
KEGG pathway parb00470
Organism: Paraburkholderia aromaticivorans (Prokaryotes > Bacteria > Betaproteobacteria > Paraburkholderia)
Derived from the reference map by orthology, which does not show that the pathway is active here.
Class: Metabolism > Metabolism of other amino acids

[Hydroxyproline degradation, trans-4-hydroxy-L-proline => 2-oxoglutarate (module M00948, complete in this genome)]
Step 1: Hydroxyproline <=> cis-4-Hydroxy-D-proline (R03296, EC 5.1.1.8). Catalysed by 4-hydroxyproline epimerase: CJU94_22135, CJU94_24675.
Step 2: cis-4-Hydroxy-D-proline => 1-Pyrroline-4-hydroxy-2-carboxylate. cis-4-Hydroxy-D-proline + Acceptor <=> 1-Pyrroline-4-hydroxy-2-carboxylate + Reduced acceptor (R11428, EC 1.5.99.-). Catalysed by D-hydroxyproline dehydrogenase subunit beta: CJU94_24670; D-hydroxyproline dehydrogenase subunit alpha: CJU94_24660; D-hydroxyproline dehydrogenase subunit gamma: CJU94_24665, CJU94_33960, CJU94_29940, CJU94_26060.
Step 3: 1-Pyrroline-4-hydroxy-2-carboxylate => 2,5-Dioxopentanoate. 1-Pyrroline-4-hydroxy-2-carboxylate + H2O <=> 2,5-Dioxopentanoate + Ammonia (R02280, EC 3.5.4.22). Catalysed by 1-pyrroline-4-hydroxy-2-carboxylate deaminase: CJU94_24680.
Step 4: 2,5-Dioxopentanoate => 2-Oxoglutarate. 2,5-Dioxopentanoate + NADP+ + H2O <=> 2-Oxoglutarate + NADPH + H+ (R00264, EC 1.2.1.26). Catalysed by 2,5-dioxopentanoate dehydrogenase: CJU94_20715.

[Further reactions]
- D-Ornithine <=> 5-Amino-2-oxopentanoic acid. D-Ornithine + 2-Oxo acid <=> 5-Amino-2-oxopentanoic acid + D-Amino acid (R02459, EC 2.6.1.21). Catalysed by D-alanine transaminase: CJU94_04065.
- D-Arginine <=> 5-Guanidino-2-oxopentanoate. D-Arginine + 2-Oxo acid <=> 5-Guanidino-2-oxopentanoate + D-Amino acid (R02924, EC 2.6.1.21). Catalysed by D-alanine transaminase: CJU94_04065.
- L-Arginine <=> D-Arginine (R00567, EC 5.1.1.10). Catalysed by amino-acid racemase: CJU94_12105.
- L-Alanine <=> D-Alanine (R00401, EC 5.1.1.1). Catalysed by alanine racemase: alr (CJU94_12765).
- D-Alanine <=> Pyruvate. D-Alanine + 2-Oxoglutarate <=> Pyruvate + D-Glutamate (R01148, EC 2.6.1.21). Catalysed by D-alanine transaminase: CJU94_04065.
- D-Alanine => D-Alanyl-D-alanine. ATP + 2 D-Alanine <=> ADP + Orthophosphate + D-Alanyl-D-alanine (R01150, EC 6.3.2.4). Catalysed by D-alanine-D-alanine ligase: CJU94_07625.
- D-Alanine <=> Pyruvate. D-Amino acid + Pyruvate <=> 2-Oxo acid + D-Alanine (R01344, EC 2.6.1.21). Catalysed by D-alanine transaminase: CJU94_04065.
- L-Aspartate <=> D-Aspartate (R00491, EC 5.1.1.13). Catalysed by aspartate racemase: CJU94_17915.
- L-Glutamine <=> D-Glutamine (R00579, EC 5.1.1.10). Catalysed by amino-acid racemase: CJU94_12105.
- D-Glutamine => D-Glutamate. D-Glutamine + H2O <=> D-Glutamate + Ammonia (R01579, EC 3.5.1.2). Catalysed by glutaminase: CJU94_30695.
- D-Glutamate => UDP-N-acetylmuramoyl-L-alanyl-D-glutamate. ATP + UDP-N-acetylmuramoyl-L-alanine + D-Glutamate <=> ADP + Orthophosphate + UDP-N-acetylmuramoyl-L-alanyl-D-glutamate (R02783, EC 6.3.2.9). Catalysed by UDP-N-acetylmuramoylalanine--D-glutamate ligase: CJU94_07605.
- L-Glutamate <=> D-Glutamate (R00260, EC 5.1.1.3). Catalysed by glutamate racemase: CJU94_18165.
- L-Serine <=> D-Serine (R00589, EC 5.1.1.10). Catalysed by amino-acid racemase: CJU94_12105.
- L-Ornithine <=> D-Ornithine (R00672, EC 5.1.1.10). Catalysed by amino-acid racemase: CJU94_12105.
- D-Phenylalanine => Phenylpyruvate. D-Phenylalanine + H2O + Quinone <=> Phenylpyruvate + Ammonia + Hydroquinone (R01374, EC 1.4.5.1). Catalysed by D-amino-acid dehydrogenase: CJU94_06985, CJU94_22450, CJU94_10025.
- D-Phenylalanine <=> Phenylpyruvate. D-Phenylalanine + 2-Oxoglutarate <=> Phenylpyruvate + D-Glutamate (R01582, EC 2.6.1.21). Catalysed by D-alanine transaminase: CJU94_04065.
- L-Cysteine <=> D-Cysteine (R00903, EC 5.1.1.10). Catalysed by amino-acid racemase: CJU94_12105.
- L-Proline <=> D-Proline (R01255, EC 5.1.1.4). Catalysed by proline racemase: CJU94_23885.
- LL-2,6-Diaminoheptanedioate <=> meso-2,6-Diaminoheptanedioate (R02735, EC 5.1.1.7). Catalysed by diaminopimelate epimerase: CJU94_04765.
- meso-2,6-Diaminoheptanedioate => L-Lysine. meso-2,6-Diaminoheptanedioate <=> L-Lysine + CO2 (R00451, EC 4.1.1.20). Catalysed by diaminopimelate decarboxylase: lysA (CJU94_06905), CJU94_28245.
- L-Lysine <=> D-Lysine (R00460, EC 5.1.1.10). Catalysed by amino-acid racemase: CJU94_12105.
- D-Lysine => 6-Amino-2-oxohexanoate. D-Lysine + 2-Oxo acid <=> 6-Amino-2-oxohexanoate + D-Amino acid (R02851, EC 2.6.1.21). Catalysed by D-alanine transaminase: CJU94_04065.

[Modules complete in this genome]
- Hydroxyproline degradation, trans-4-hydroxy-L-proline => 2-oxoglutarate (M00948)
